One subsystem of EMBL GEMs Mesoplasma photuris ATCC 49581, a genome-scale metabolic model of Mesoplasma photuris ATCC 49581: 41 reactions and 7 genes.
The model file names no subsystems; reactions are grouped by the subsystem or pathway that their identifiers have in BiGG, VMH, KEGG or MetaCyc, so a group may be only a fragment of its pathway.

1. 2-acyl-glycerophospho-ethanolamine acyltransferase (n-C12:0)
   2-Acyl-sn-glycero-3-phosphoethanolamine (n-C12:0) + ATP + Dodecanoate (n-C12:0) → AMP + Phosphatidylethanolamine (didodecanoyl, n-C12:0) + Diphosphate  (cytosol)

2. 2-acyl-glycerophospho-ethanolamine acyltransferase (n-C14:1)
   2-Acyl-sn-glycero-3-phosphoethanolamine (n-C14:1) + ATP + Tetradecenoate (n-C14:1) → AMP + Phosphatidylethanolamine (ditetradec-7-enoyl, n-C14:1) + Diphosphate  (cytosol)

3. Lysophospholipase L2 (2-acylglycerophosphotidate, n-C14:0), EC 3.1.1.5
   2-tetradecanoyl-sn-glycerol 3-phosphate + H2O → Glycerol 3-phosphate + 2 H+ + Tetradecanoate (n-C14:0)  (cytosol)

4. Glycerol-3-phosphate acyltransferase (C14:0), EC 2.3.1.15
   Glycerol 3-phosphate + Myristoyl-ACP (n-C14:0ACP) → 1-tetradecanoyl-sn-glycerol 3-phosphate + Acyl carrier protein  (cytosol)
   Genes: WP_031542035.1

5. 1-tetradecanoyl-sn-glycerol 3-phosphate O-acyltransferase (n-C14:0), EC 2.3.1.51
   1-tetradecanoyl-sn-glycerol 3-phosphate + Myristoyl-ACP (n-C14:0ACP) → Acyl carrier protein + 1,2-ditetradecanoyl-sn-glycerol 3-phosphate  (cytosol)
   Genes: WP_031543134.1

6. Glycerol-3-phosphate acyltransferase (C16:0), EC 2.3.1.15
   Glycerol 3-phosphate + Palmitoyl-ACP (n-C16:0ACP) → 1-hexadecanoyl-sn-glycerol 3-phosphate + Acyl carrier protein  (cytosol)
   Genes: WP_031542035.1

7. 1-hexadecanoyl-sn-glycerol 3-phosphate O-acyltransferase (n-C16:0), EC 2.3.1.51
   1-hexadecanoyl-sn-glycerol 3-phosphate + Palmitoyl-ACP (n-C16:0ACP) → Acyl carrier protein + 1,2-dihexadecanoyl-sn-glycerol 3-phosphate  (cytosol)
   Genes: WP_031543134.1

8. CDP-diacylglycerol synthetase (n-C16:0), EC 2.7.7.41
   CTP + H+ + 1,2-dihexadecanoyl-sn-glycerol 3-phosphate → CDP-1,2-dihexadecanoylglycerol + Diphosphate  (cytosol)
   Genes: WP_031542145.1 or WP_051636040.1

9. Phosphatidylserine syntase (n-C16:0), EC 2.7.8.8
   CDP-1,2-dihexadecanoylglycerol + L-Serine → CMP + H+ + Phosphatidylserine (dihexadecanoyl, n-C16:0)  (cytosol)

10. Phosphatidylserine decarboxylase (n-C16:0), EC 4.1.1.65
   H+ + Phosphatidylserine (dihexadecanoyl, n-C16:0) → CO2 + Phosphatidylethanolamine (dihexadecanoyl, n-C16:0)  (cytosol)

11. Glycerol-3-phosphate acyltransferase (C16:1), EC 2.3.1.15
   Glycerol 3-phosphate + Cis-hexadec-9-enoyl-[acyl-carrier protein] (n-C16:1) → 1-hexadec-9-enoyl-sn-glycerol 3-phosphate + Acyl carrier protein  (cytosol)
   Genes: WP_031542035.1

12. 1-hexadec-7-enoyl-sn-glycerol 3-phosphate O-acyltransferase (n-C16:1), EC 2.3.1.51
   1-hexadec-9-enoyl-sn-glycerol 3-phosphate + Cis-hexadec-9-enoyl-[acyl-carrier protein] (n-C16:1) → Acyl carrier protein + 1,2-dihexadec-9-enoyl-sn-glycerol 3-phosphate  (cytosol)
   Genes: WP_031543134.1

13. CDP-diacylglycerol synthetase (n-C16:1), EC 2.7.7.41
   CTP + H+ + 1,2-dihexadec-9-enoyl-sn-glycerol 3-phosphate → CDP-1,2-dihexadec-9-enoylglycerol + Diphosphate  (cytosol)
   Genes: WP_031542145.1 or WP_051636040.1

14. CDP-Diacylglycerol pyrophostatase (n-C16:1), EC 3.6.1.26
   CDP-1,2-dihexadec-9-enoylglycerol + H2O → CMP + 2 H+ + 1,2-dihexadec-9-enoyl-sn-glycerol 3-phosphate  (cytosol)

15. Phosphatidylserine syntase (n-C16:1), EC 2.7.8.8
   CDP-1,2-dihexadec-9-enoylglycerol + L-Serine → CMP + H+ + Phosphatidylserine (dihexadec-9-enoyl, n-C16:1)  (cytosol)

16. Phosphatidylserine decarboxylase (n-C16:1), EC 4.1.1.65
   H+ + Phosphatidylserine (dihexadec-9-enoyl, n-C16:1) → CO2 + Phosphatidylethanolamine (dihexadec-9enoyl, n-C16:1)  (cytosol)

17. Glycerol-3-phosphate acyltransferase (C18:0), EC 2.3.1.15
   Glycerol 3-phosphate + Octadecanoyl-ACP (n-C18:0ACP) → 1-octadecanoyl-sn-glycerol 3-phosphate + Acyl carrier protein  (cytosol)
   Genes: WP_031542035.1

18. 1-octadecanoyl-sn-glycerol 3-phosphate O-acyltransferase (n-C18:0), EC 2.3.1.51
   1-octadecanoyl-sn-glycerol 3-phosphate + Octadecanoyl-ACP (n-C18:0ACP) → Acyl carrier protein + 1,2-dioctadecanoyl-sn-glycerol 3-phosphate  (cytosol)
   Genes: WP_031543134.1

19. Glycerol-3-phosphate acyltransferase (C18:1), EC 2.3.1.15
   Glycerol 3-phosphate + Cis-octadec-11-enoyl-[acyl-carrier protein] (n-C18:1) → 1-octadec-11-enoyl-sn-glycerol 3-phosphate + Acyl carrier protein  (cytosol)
   Genes: WP_031542035.1

20. 1-octadec-7-enoyl-sn-glycerol 3-phosphate O-acyltransferase (n-C18:1), EC 2.3.1.51
   1-octadec-11-enoyl-sn-glycerol 3-phosphate + Cis-octadec-11-enoyl-[acyl-carrier protein] (n-C18:1) → Acyl carrier protein + 1,2-dioctadec-11-enoyl-sn-glycerol 3-phosphate  (cytosol)
   Genes: WP_031543134.1

21. CDP-diacylglycerol synthetase (n-C18:1), EC 2.7.7.41
   CTP + H+ + 1,2-dioctadec-11-enoyl-sn-glycerol 3-phosphate → CDP-1,2-dioctadec-11-enoylglycerol + Diphosphate  (cytosol)
   Genes: WP_031542145.1 or WP_051636040.1

22. CDP-Diacylglycerol pyrophostatase (n-C18:1), EC 3.6.1.26
   CDP-1,2-dioctadec-11-enoylglycerol + H2O → CMP + 2 H+ + 1,2-dioctadec-11-enoyl-sn-glycerol 3-phosphate  (cytosol)

23. Glycerol-3-phosphate dehydrogenase (NAD), EC 1.1.1.94
   Glycerol 3-phosphate + Nicotinamide adenine dinucleotide ⇌ Dihydroxyacetone phosphate + H+ + Nicotinamide adenine dinucleotide - reduced  (cytosol)
   Genes: WP_031542088.1 or WP_031543002.1

24. 2-acyl-glycerophospho-ethanolamine acyltransferase (n-C14:0)
   2-Acyl-sn-glycero-3-phosphoethanolamine (n-C14:0) + ATP + Tetradecanoate (n-C14:0) → AMP + Phosphatidylethanolamine (ditetradecanoyl, n-C14:0) + Diphosphate  (cytosol)

25. Lysophospholipase L2 (2-acylglycerophosphotidate, n-C18:0), EC 3.1.1.5
   2-octadecanoyl-sn-glycerol 3-phosphate + H2O → Glycerol 3-phosphate + 2 H+ + Octadecanoate (n-C18:0)  (cytosol)

26. 2-acyl-glycerophospho-ethanolamine acyltransferase (n-C18:0), EC 2.3.1.40
   2-Acyl-sn-glycero-3-phosphoethanolamine (n-C18:0) + ATP + Octadecanoate (n-C18:0) → AMP + Phosphatidylethanolamine (dioctadecanoyl, n-C18:0) + Diphosphate  (cytosol)

27. Lysophospholipase L2 (2-acylglycerophosphotidate, n-C18:1)
   2-octadec-11-enoyl-sn-glycerol 3-phosphate + H2O → Glycerol 3-phosphate + 2 H+ + Octadecenoate (n-C18:1)  (cytosol)

28. 2-acyl-glycerophospho-ethanolamine acyltransferase (n-C18:1)
   2-Acyl-sn-glycero-3-phosphoethanolamine (n-C18:1) + ATP + Octadecenoate (n-C18:1) → AMP + Phosphatidylethanolamine (dioctadec-11-enoyl, n-C18:1) + Diphosphate  (cytosol)

29. Lysophospholipase L2 (2-acylglycerophosphoethanolamine, n-C16:0), EC 3.1.1.5
   2-Acyl-sn-glycero-3-phosphoethanolamine (n-C16:0) + H2O → Sn-Glycero-3-phosphoethanolamine + H+ + Hexadecanoate (n-C16:0)  (cytosol)

30. Glycerophosphodiester phosphodiesterase (Glycerophosphoethanolamine), EC 3.1.4.46
   Sn-Glycero-3-phosphoethanolamine + H2O → Ethanolamine + Glycerol 3-phosphate + H+  (cytosol)
   Genes: WP_031541991.1

31. Lysophospholipase L2 (2-acylglycerophosphoethanolamine, n-C16:1)
   2-Acyl-sn-glycero-3-phosphoethanolamine (n-C16:1) + H2O → Sn-Glycero-3-phosphoethanolamine + H+ + Hexadecenoate (n-C16:1)  (cytosol)

32. Phospholipase A1 (phosphatidate, n-C14:0) (periplasm), EC 3.1.1.32
   H2O + 1,2-ditetradecanoyl-sn-glycerol 3-phosphate → 2-tetradecanoyl-sn-glycerol 3-phosphate + Tetradecanoate (n-C14:0)  (periplasm)

33. Phospholipase A1 (phosphatidate, n-C18:0) (periplasm), EC 3.1.1.32
   H2O + 1,2-dioctadecanoyl-sn-glycerol 3-phosphate → 2-octadecanoyl-sn-glycerol 3-phosphate + Octadecanoate (n-C18:0)  (periplasm)

34. Phospholipase A1 (phosphatidate, n-C18:1) (periplasm)
   H2O + 1,2-dioctadec-11-enoyl-sn-glycerol 3-phosphate → 2-octadec-11-enoyl-sn-glycerol 3-phosphate + Octadecenoate (n-C18:1)  (periplasm)

35. Phospholipase A1 (phosphatidylethanolamine, n-C12:0) (periplasm)
   H2O + Phosphatidylethanolamine (didodecanoyl, n-C12:0) → 2-Acyl-sn-glycero-3-phosphoethanolamine (n-C12:0) + Dodecanoate (n-C12:0) + H+  (periplasm)

36. Phospholipase A1 (phosphatidylethanolamine, n-C14:0) (periplasm)
   H2O + Phosphatidylethanolamine (ditetradecanoyl, n-C14:0) → 2-Acyl-sn-glycero-3-phosphoethanolamine (n-C14:0) + H+ + Tetradecanoate (n-C14:0)  (periplasm)

37. Phospholipase A1 (phosphatidylethanolamine, n-C14:1) (periplasm)
   H2O + Phosphatidylethanolamine (ditetradec-7-enoyl, n-C14:1) → 2-Acyl-sn-glycero-3-phosphoethanolamine (n-C14:1) + H+ + Tetradecenoate (n-C14:1)  (periplasm)

38. Phospholipase A1 (phosphatidylethanolamine, n-C16:0) (periplasm), EC 3.1.1.32
   H2O + Phosphatidylethanolamine (dihexadecanoyl, n-C16:0) → 2-Acyl-sn-glycero-3-phosphoethanolamine (n-C16:0) + H+ + Hexadecanoate (n-C16:0)  (periplasm)

39. Phospholipase A1 (phosphatidylethanolamine, n-C16:1) (periplasm)
   H2O + Phosphatidylethanolamine (dihexadec-9enoyl, n-C16:1) → 2-Acyl-sn-glycero-3-phosphoethanolamine (n-C16:1) + H+ + Hexadecenoate (n-C16:1)  (periplasm)

40. Phospholipase A1 (phosphatidylethanolamine, n-C18:0) (periplasm), EC 3.1.1.32
   H2O + Phosphatidylethanolamine (dioctadecanoyl, n-C18:0) → 2-Acyl-sn-glycero-3-phosphoethanolamine (n-C18:0) + H+ + Octadecanoate (n-C18:0)  (periplasm)

41. Phospholipase A1 (phosphatidylethanolamine, n-C18:1) (periplasm)
   H2O + Phosphatidylethanolamine (dioctadec-11-enoyl, n-C18:1) → 2-Acyl-sn-glycero-3-phosphoethanolamine (n-C18:1) + H+ + Octadecenoate (n-C18:1)  (periplasm)

Subsystem: Glycerophospholipid metabolism